Organism: Secale cereale
Source: MapMan bin assignment (PLAZA 5.0)

Genes assigned to this bin (3):
- GWHGASIY027537
- GWHGASIY027909
- GWHGASIY039459

MapMan bin: Cell cycle organisation > mitosis and meiosis > meiotic recombination > meiotic exit > meiotic exit regulator (MS5/TDM1)
Identifier: 13.3.5.6.1
Parent bin: Cell cycle organisation > mitosis and meiosis > meiotic recombination > meiotic exit
